L-proline degradation into L-glutamate in Micromonospora costi

Class: Amino-acid degradation. Proteins placed by automatic annotation (unreviewed entries).

Sub-pathway: L-glutamate from L-proline
Step 1 of 2: proline dehydrogenase (EC 1.5.5.2). Genes: D7193_20175 (A0A3B0A1F7)
  L-proline + a quinone = (S)-1-pyrroline-5-carboxylate + a quinol + H(+) [RHEA:23784]
Step 2 of 2: L-glutamate gamma-semialdehyde dehydrogenase (EC 1.2.1.88). Genes: pruA (D7193_06635, A0A3B0AD46)
  L-glutamate 5-semialdehyde + NAD(+) + H2O = L-glutamate + NADH + 2 H(+) [RHEA:30235]
